Organism: Capsella rubella
Source: PlantRegMap (part 1 of 2)
Method: promoter motif matches that lie in conserved elements or pass the FunTFBS conservation filter

Targets with a functional binding site (FunTFBS) (454):
Carubv10000086m.g, Carubv10000170m.g, Carubv10000175m.g, Carubv10000237m.g, Carubv10000332m.g, Carubv10000458m.g, Carubv10000479m.g, Carubv10000689m.g, Carubv10000739m.g, Carubv10000748m.g, Carubv10000823m.g, Carubv10000923m.g, Carubv10000940m.g, Carubv10000957m.g, Carubv10001004m.g, Carubv10001024m.g, Carubv10001278m.g, Carubv10001292m.g, Carubv10001448m.g, Carubv10001530m.g, Carubv10001585m.g, Carubv10001655m.g, Carubv10001670m.g, Carubv10001715m.g, Carubv10001721m.g,
Carubv10001722m.g, Carubv10001762m.g, Carubv10001809m.g, Carubv10001820m.g, Carubv10001973m.g, Carubv10002020m.g, Carubv10002395m.g, Carubv10002419m.g, Carubv10002424m.g, Carubv10002441m.g, Carubv10002465m.g, Carubv10002533m.g, Carubv10002608m.g, Carubv10002620m.g, Carubv10002643m.g, Carubv10002774m.g, Carubv10002828m.g, Carubv10002924m.g, Carubv10003075m.g, Carubv10003117m.g, Carubv10003162m.g, Carubv10003169m.g, Carubv10003195m.g, Carubv10003279m.g, Carubv10003383m.g,
Carubv10003422m.g, Carubv10003475m.g, Carubv10003529m.g, Carubv10003596m.g, Carubv10003629m.g, Carubv10003644m.g, Carubv10003674m.g, Carubv10003804m.g, Carubv10003876m.g, Carubv10003879m.g, Carubv10003887m.g, Carubv10003970m.g, Carubv10004122m.g, Carubv10004238m.g, Carubv10004275m.g, Carubv10004311m.g, Carubv10004368m.g, Carubv10004486m.g, Carubv10004509m.g, Carubv10004553m.g, Carubv10004675m.g, Carubv10004686m.g, Carubv10004719m.g, Carubv10004937m.g, Carubv10004990m.g,
Carubv10005111m.g, Carubv10005143m.g, Carubv10005241m.g, Carubv10005371m.g, Carubv10005420m.g, Carubv10005475m.g, Carubv10005526m.g, Carubv10005809m.g, Carubv10005862m.g, Carubv10005883m.g, Carubv10005928m.g, Carubv10005959m.g, Carubv10005960m.g, Carubv10005987m.g, Carubv10006037m.g, Carubv10006043m.g, Carubv10006060m.g, Carubv10006078m.g, Carubv10006130m.g, Carubv10006449m.g, Carubv10006520m.g, Carubv10006575m.g, Carubv10006719m.g, Carubv10006858m.g, Carubv10006962m.g,
Carubv10007021m.g, Carubv10007035m.g, Carubv10007150m.g, Carubv10007206m.g, Carubv10007249m.g, Carubv10007329m.g, Carubv10007351m.g, Carubv10007374m.g, Carubv10007413m.g, Carubv10007486m.g, Carubv10007561m.g, Carubv10007586m.g, Carubv10007592m.g, Carubv10007634m.g, Carubv10007680m.g, Carubv10007705m.g, Carubv10007713m.g, Carubv10007793m.g, Carubv10007809m.g, Carubv10007837m.g, Carubv10008222m.g, Carubv10008319m.g, Carubv10008449m.g, Carubv10008456m.g, Carubv10008460m.g,
Carubv10008649m.g, Carubv10008723m.g, Carubv10008748m.g, Carubv10008764m.g, Carubv10008775m.g, Carubv10008888m.g, Carubv10009044m.g, Carubv10009058m.g, Carubv10009063m.g, Carubv10009207m.g, Carubv10009211m.g, Carubv10009217m.g, Carubv10009357m.g, Carubv10009435m.g, Carubv10009454m.g, Carubv10009472m.g, Carubv10009480m.g, Carubv10009515m.g, Carubv10009551m.g, Carubv10009723m.g, Carubv10009791m.g, Carubv10009826m.g, Carubv10009864m.g, Carubv10009928m.g, Carubv10009971m.g,
Carubv10009998m.g, Carubv10009999m.g, Carubv10010016m.g, Carubv10010058m.g, Carubv10010265m.g, Carubv10010408m.g, Carubv10010522m.g, Carubv10010540m.g, Carubv10010543m.g, Carubv10010555m.g, Carubv10010559m.g, Carubv10010571m.g, Carubv10010595m.g, Carubv10010610m.g, Carubv10010681m.g, Carubv10010799m.g, Carubv10010913m.g, Carubv10010920m.g, Carubv10011065m.g, Carubv10011098m.g, Carubv10011100m.g, Carubv10011114m.g, Carubv10011124m.g, Carubv10011155m.g, Carubv10011223m.g,
Carubv10011226m.g, Carubv10011251m.g, Carubv10011298m.g, Carubv10011313m.g, Carubv10011657m.g, Carubv10011722m.g, Carubv10011762m.g, Carubv10011860m.g, Carubv10011867m.g, Carubv10011913m.g, Carubv10012140m.g, Carubv10012166m.g, Carubv10012232m.g, Carubv10012280m.g, Carubv10012327m.g, Carubv10012364m.g, Carubv10012454m.g, Carubv10012492m.g, Carubv10012498m.g, Carubv10012627m.g, Carubv10012722m.g, Carubv10012725m.g, Carubv10012759m.g, Carubv10012968m.g, Carubv10012971m.g,
Carubv10013044m.g, Carubv10013089m.g, Carubv10013093m.g, Carubv10013173m.g, Carubv10013183m.g, Carubv10013218m.g, Carubv10013262m.g, Carubv10013272m.g, Carubv10013294m.g, Carubv10013329m.g, Carubv10013377m.g, Carubv10013473m.g, Carubv10013617m.g, Carubv10013641m.g, Carubv10013663m.g, Carubv10013745m.g, Carubv10013815m.g, Carubv10013845m.g, Carubv10014123m.g, Carubv10014177m.g, Carubv10014181m.g, Carubv10014235m.g, Carubv10014259m.g, Carubv10014325m.g, Carubv10014356m.g,
Carubv10014377m.g, Carubv10014768m.g, Carubv10014840m.g, Carubv10014847m.g, Carubv10014892m.g, Carubv10014927m.g, Carubv10014974m.g, Carubv10014987m.g, Carubv10015088m.g, Carubv10015128m.g, Carubv10015212m.g, Carubv10015215m.g, Carubv10015230m.g, Carubv10015237m.g, Carubv10015333m.g, Carubv10015352m.g, Carubv10015382m.g, Carubv10015444m.g, Carubv10015475m.g, Carubv10015544m.g, Carubv10015559m.g, Carubv10015571m.g, Carubv10015627m.g, Carubv10015628m.g, Carubv10015752m.g,
Carubv10015774m.g, Carubv10015788m.g, Carubv10015828m.g, Carubv10015843m.g, Carubv10015848m.g, Carubv10015856m.g, Carubv10015859m.g, Carubv10015891m.g, Carubv10015991m.g, Carubv10016049m.g, Carubv10016253m.g, Carubv10016322m.g, Carubv10016325m.g, Carubv10016361m.g, Carubv10016376m.g, Carubv10016474m.g, Carubv10016512m.g, Carubv10016518m.g, Carubv10016536m.g, Carubv10016636m.g, Carubv10016661m.g, Carubv10016663m.g, Carubv10016664m.g, Carubv10016909m.g, Carubv10017003m.g,
Carubv10017033m.g, Carubv10017118m.g, Carubv10017132m.g, Carubv10017450m.g, Carubv10017469m.g, Carubv10017593m.g, Carubv10017645m.g, Carubv10017727m.g, Carubv10017861m.g, Carubv10017884m.g, Carubv10017941m.g, Carubv10017990m.g, Carubv10018052m.g, Carubv10018144m.g, Carubv10018152m.g, Carubv10018248m.g, Carubv10018278m.g, Carubv10018280m.g, Carubv10018295m.g, Carubv10018334m.g, Carubv10018344m.g, Carubv10018417m.g, Carubv10018527m.g, Carubv10018531m.g, Carubv10018572m.g,
Carubv10018618m.g, Carubv10018670m.g, Carubv10018685m.g, Carubv10018690m.g, Carubv10018788m.g, Carubv10018843m.g, Carubv10018846m.g, Carubv10018870m.g, Carubv10018887m.g, Carubv10018902m.g, Carubv10018930m.g, Carubv10018958m.g, Carubv10018986m.g, Carubv10019038m.g, Carubv10019094m.g, Carubv10019135m.g, Carubv10019137m.g, Carubv10019213m.g, Carubv10019223m.g, Carubv10019246m.g, Carubv10019253m.g, Carubv10019323m.g, Carubv10019371m.g, Carubv10019401m.g, Carubv10019440m.g,
Carubv10019441m.g, Carubv10019533m.g, Carubv10019710m.g, Carubv10019758m.g, Carubv10019795m.g, Carubv10019902m.g, Carubv10020022m.g, Carubv10020072m.g, Carubv10020111m.g, Carubv10020148m.g, Carubv10020269m.g, Carubv10020409m.g, Carubv10020518m.g, Carubv10020528m.g, Carubv10020588m.g, Carubv10020655m.g, Carubv10020728m.g, Carubv10020733m.g, Carubv10020756m.g, Carubv10021099m.g, Carubv10021128m.g, Carubv10021262m.g, Carubv10021266m.g, Carubv10021321m.g, Carubv10021386m.g,
Carubv10021422m.g, Carubv10021491m.g, Carubv10021495m.g, Carubv10021514m.g, Carubv10021520m.g, Carubv10021546m.g, Carubv10021569m.g, Carubv10021601m.g, Carubv10021633m.g, Carubv10021648m.g, Carubv10021692m.g, Carubv10021714m.g, Carubv10022001m.g, Carubv10022005m.g, Carubv10022076m.g, Carubv10022083m.g, Carubv10022096m.g, Carubv10022183m.g, Carubv10022243m.g, Carubv10022410m.g, Carubv10022430m.g, Carubv10022613m.g, Carubv10022630m.g, Carubv10022652m.g, Carubv10022660m.g,
Carubv10022666m.g, Carubv10022827m.g, Carubv10022946m.g, Carubv10023042m.g, Carubv10023099m.g, Carubv10023124m.g, Carubv10023133m.g, Carubv10023220m.g, Carubv10023262m.g, Carubv10023355m.g, Carubv10023391m.g, Carubv10023406m.g, Carubv10023433m.g, Carubv10023474m.g, Carubv10023524m.g, Carubv10023560m.g, Carubv10023594m.g, Carubv10023771m.g, Carubv10023943m.g, Carubv10023965m.g, Carubv10024016m.g, Carubv10024094m.g, Carubv10024142m.g, Carubv10024236m.g, Carubv10024250m.g,
Carubv10024396m.g, Carubv10024417m.g, Carubv10024681m.g, Carubv10024702m.g, Carubv10024711m.g, Carubv10024890m.g, Carubv10025047m.g, Carubv10025139m.g, Carubv10025183m.g, Carubv10025189m.g, Carubv10025210m.g, Carubv10025217m.g, Carubv10025280m.g, Carubv10025303m.g, Carubv10025535m.g, Carubv10025554m.g, Carubv10025579m.g, Carubv10025599m.g, Carubv10025696m.g, Carubv10025790m.g, Carubv10025866m.g, Carubv10025883m.g, Carubv10025942m.g, Carubv10025981m.g, Carubv10026122m.g,
Carubv10026124m.g, Carubv10026264m.g, Carubv10026319m.g, Carubv10026370m.g, Carubv10026472m.g, Carubv10026711m.g, Carubv10026733m.g, Carubv10026763m.g, Carubv10026784m.g, Carubv10026939m.g, Carubv10026978m.g, Carubv10027179m.g, Carubv10027219m.g, Carubv10027720m.g, Carubv10027766m.g, Carubv10027879m.g, Carubv10027916m.g, Carubv10027930m.g, Carubv10028008m.g, Carubv10028063m.g, Carubv10028180m.g, Carubv10028215m.g, Carubv10028272m.g, Carubv10028321m.g, Carubv10028340m.g,
Carubv10028359m.g, Carubv10028391m.g, Carubv10028423m.g, Carubv10028665m.g

Targets with a motif in a conserved element (1318):
Carubv10000021m.g, Carubv10000039m.g, Carubv10000057m.g, Carubv10000087m.g, Carubv10000088m.g, Carubv10000120m.g, Carubv10000151m.g, Carubv10000206m.g, Carubv10000209m.g, Carubv10000221m.g, Carubv10000232m.g, Carubv10000254m.g, Carubv10000310m.g, Carubv10000321m.g, Carubv10000331m.g, Carubv10000345m.g, Carubv10000362m.g, Carubv10000376m.g, Carubv10000388m.g, Carubv10000393m.g, Carubv10000404m.g, Carubv10000481m.g, Carubv10000488m.g, Carubv10000554m.g, Carubv10000563m.g,
Carubv10000593m.g, Carubv10000633m.g, Carubv10000649m.g, Carubv10000687m.g, Carubv10000720m.g, Carubv10000778m.g, Carubv10000854m.g, Carubv10000876m.g, Carubv10000879m.g, Carubv10000884m.g, Carubv10000968m.g, Carubv10000977m.g, Carubv10000978m.g, Carubv10000996m.g, Carubv10001014m.g, Carubv10001029m.g, Carubv10001052m.g, Carubv10001086m.g, Carubv10001096m.g, Carubv10001101m.g, Carubv10001124m.g, Carubv10001127m.g, Carubv10001131m.g, Carubv10001205m.g, Carubv10001209m.g,
Carubv10001214m.g, Carubv10001231m.g, Carubv10001339m.g, Carubv10001382m.g, Carubv10001394m.g, Carubv10001435m.g, Carubv10001437m.g, Carubv10001538m.g, Carubv10001539m.g, Carubv10001583m.g, Carubv10001591m.g, Carubv10001598m.g, Carubv10001600m.g, Carubv10001620m.g, Carubv10001638m.g, Carubv10001640m.g, Carubv10001647m.g, Carubv10001748m.g, Carubv10001758m.g, Carubv10001771m.g, Carubv10001819m.g, Carubv10001828m.g, Carubv10001831m.g, Carubv10001836m.g, Carubv10001931m.g,
Carubv10001967m.g, Carubv10002006m.g, Carubv10002012m.g, Carubv10002027m.g, Carubv10002053m.g, Carubv10002075m.g, Carubv10002136m.g, Carubv10002138m.g, Carubv10002139m.g, Carubv10002142m.g, Carubv10002162m.g, Carubv10002165m.g, Carubv10002184m.g, Carubv10002207m.g, Carubv10002217m.g, Carubv10002264m.g, Carubv10002282m.g, Carubv10002289m.g, Carubv10002302m.g, Carubv10002381m.g, Carubv10002401m.g, Carubv10002427m.g, Carubv10002462m.g, Carubv10002469m.g, Carubv10002517m.g,
Carubv10002570m.g, Carubv10002579m.g, Carubv10002626m.g, Carubv10002670m.g, Carubv10002711m.g, Carubv10002729m.g, Carubv10002735m.g, Carubv10002751m.g, Carubv10002752m.g, Carubv10002793m.g, Carubv10002841m.g, Carubv10002846m.g, Carubv10002850m.g, Carubv10002852m.g, Carubv10002863m.g, Carubv10002889m.g, Carubv10002905m.g, Carubv10002918m.g, Carubv10002932m.g, Carubv10002983m.g, Carubv10002985m.g, Carubv10003030m.g, Carubv10003039m.g, Carubv10003049m.g, Carubv10003081m.g,
Carubv10003128m.g, Carubv10003148m.g, Carubv10003155m.g, Carubv10003172m.g, Carubv10003173m.g, Carubv10003178m.g, Carubv10003204m.g, Carubv10003213m.g, Carubv10003214m.g, Carubv10003230m.g, Carubv10003251m.g, Carubv10003267m.g, Carubv10003293m.g, Carubv10003322m.g, Carubv10003326m.g, Carubv10003331m.g, Carubv10003353m.g, Carubv10003376m.g, Carubv10003395m.g, Carubv10003397m.g, Carubv10003404m.g, Carubv10003429m.g, Carubv10003430m.g, Carubv10003457m.g, Carubv10003460m.g,
Carubv10003476m.g, Carubv10003486m.g, Carubv10003498m.g, Carubv10003499m.g, Carubv10003501m.g, Carubv10003514m.g, Carubv10003517m.g, Carubv10003522m.g, Carubv10003567m.g, Carubv10003584m.g, Carubv10003595m.g, Carubv10003609m.g, Carubv10003654m.g, Carubv10003673m.g, Carubv10003683m.g, Carubv10003748m.g, Carubv10003758m.g, Carubv10003763m.g, Carubv10003765m.g, Carubv10003786m.g, Carubv10003787m.g, Carubv10003789m.g, Carubv10003795m.g, Carubv10003807m.g, Carubv10003835m.g,
Carubv10003875m.g, Carubv10003883m.g, Carubv10003912m.g, Carubv10003916m.g, Carubv10003943m.g, Carubv10003963m.g, Carubv10003979m.g, Carubv10004007m.g, Carubv10004016m.g, Carubv10004023m.g, Carubv10004034m.g, Carubv10004100m.g, Carubv10004111m.g, Carubv10004112m.g, Carubv10004127m.g, Carubv10004143m.g, Carubv10004146m.g, Carubv10004150m.g, Carubv10004154m.g, Carubv10004196m.g, Carubv10004232m.g, Carubv10004237m.g, Carubv10004255m.g, Carubv10004322m.g, Carubv10004388m.g,
Carubv10004417m.g, Carubv10004435m.g, Carubv10004470m.g, Carubv10004472m.g, Carubv10004473m.g, Carubv10004481m.g, Carubv10004549m.g, Carubv10004610m.g, Carubv10004620m.g, Carubv10004648m.g, Carubv10004700m.g, Carubv10004713m.g, Carubv10004736m.g, Carubv10004830m.g, Carubv10004844m.g, Carubv10004845m.g, Carubv10004870m.g, Carubv10004871m.g, Carubv10004886m.g, Carubv10004931m.g, Carubv10004979m.g, Carubv10004980m.g, Carubv10005043m.g, Carubv10005060m.g, Carubv10005063m.g,
Carubv10005082m.g, Carubv10005133m.g, Carubv10005210m.g, Carubv10005224m.g, Carubv10005236m.g, Carubv10005278m.g, Carubv10005293m.g, Carubv10005314m.g, Carubv10005325m.g, Carubv10005332m.g, Carubv10005382m.g, Carubv10005386m.g, Carubv10005423m.g, Carubv10005453m.g, Carubv10005469m.g, Carubv10005552m.g, Carubv10005586m.g, Carubv10005607m.g, Carubv10005638m.g, Carubv10005665m.g, Carubv10005667m.g, Carubv10005668m.g, Carubv10005672m.g, Carubv10005724m.g, Carubv10005772m.g,
Carubv10005810m.g, Carubv10005838m.g, Carubv10005839m.g, Carubv10005895m.g, Carubv10005980m.g, Carubv10005986m.g, Carubv10006009m.g, Carubv10006023m.g, Carubv10006027m.g, Carubv10006042m.g, Carubv10006072m.g, Carubv10006185m.g, Carubv10006191m.g, Carubv10006197m.g, Carubv10006206m.g, Carubv10006207m.g, Carubv10006213m.g, Carubv10006225m.g, Carubv10006234m.g, Carubv10006266m.g, Carubv10006275m.g, Carubv10006303m.g, Carubv10006332m.g, Carubv10006342m.g, Carubv10006348m.g,
Carubv10006351m.g, Carubv10006353m.g, Carubv10006376m.g, Carubv10006414m.g, Carubv10006416m.g, Carubv10006432m.g, Carubv10006443m.g, Carubv10006468m.g, Carubv10006473m.g, Carubv10006475m.g, Carubv10006588m.g, Carubv10006600m.g, Carubv10006606m.g, Carubv10006619m.g, Carubv10006625m.g, Carubv10006629m.g, Carubv10006639m.g, Carubv10006645m.g, Carubv10006658m.g, Carubv10006662m.g, Carubv10006668m.g, Carubv10006709m.g, Carubv10006710m.g, Carubv10006712m.g, Carubv10006714m.g,
Carubv10006729m.g, Carubv10006739m.g, Carubv10006766m.g, Carubv10006775m.g, Carubv10006788m.g, Carubv10006836m.g, Carubv10006840m.g, Carubv10006853m.g, Carubv10006886m.g, Carubv10006900m.g, Carubv10006905m.g, Carubv10006908m.g, Carubv10006934m.g, Carubv10006960m.g, Carubv10006974m.g, Carubv10006999m.g, Carubv10007050m.g, Carubv10007063m.g, Carubv10007072m.g, Carubv10007089m.g, Carubv10007097m.g, Carubv10007121m.g, Carubv10007130m.g, Carubv10007143m.g, Carubv10007148m.g,
Carubv10007173m.g, Carubv10007200m.g, Carubv10007207m.g, Carubv10007228m.g, Carubv10007232m.g, Carubv10007269m.g, Carubv10007291m.g, Carubv10007306m.g, Carubv10007322m.g, Carubv10007354m.g, Carubv10007365m.g, Carubv10007375m.g, Carubv10007398m.g, Carubv10007410m.g, Carubv10007444m.g, Carubv10007468m.g, Carubv10007492m.g, Carubv10007505m.g, Carubv10007508m.g, Carubv10007520m.g, Carubv10007554m.g, Carubv10007569m.g, Carubv10007612m.g, Carubv10007622m.g, Carubv10007631m.g,
Carubv10007636m.g, Carubv10007663m.g, Carubv10007691m.g, Carubv10007700m.g, Carubv10007717m.g, Carubv10007755m.g, Carubv10007766m.g, Carubv10007773m.g, Carubv10007803m.g, Carubv10007833m.g, Carubv10007880m.g, Carubv10007973m.g, Carubv10008001m.g, Carubv10008020m.g, Carubv10008021m.g, Carubv10008024m.g, Carubv10008080m.g, Carubv10008088m.g, Carubv10008117m.g, Carubv10008118m.g, Carubv10008181m.g, Carubv10008231m.g, Carubv10008238m.g, Carubv10008285m.g, Carubv10008376m.g,
Carubv10008388m.g, Carubv10008453m.g, Carubv10008507m.g, Carubv10008617m.g, Carubv10008618m.g, Carubv10008619m.g, Carubv10008623m.g, Carubv10008630m.g, Carubv10008677m.g, Carubv10008692m.g, Carubv10008711m.g, Carubv10008771m.g, Carubv10008781m.g, Carubv10008794m.g, Carubv10008806m.g, Carubv10008815m.g, Carubv10008869m.g, Carubv10008914m.g, Carubv10008924m.g, Carubv10008948m.g, Carubv10008965m.g, Carubv10009049m.g, Carubv10009057m.g, Carubv10009110m.g, Carubv10009120m.g,
Carubv10009142m.g, Carubv10009163m.g, Carubv10009168m.g, Carubv10009216m.g, Carubv10009231m.g, Carubv10009249m.g, Carubv10009251m.g, Carubv10009282m.g, Carubv10009327m.g, Carubv10009340m.g, Carubv10009347m.g, Carubv10009372m.g, Carubv10009418m.g, Carubv10009430m.g, Carubv10009444m.g, Carubv10009567m.g, Carubv10009574m.g, Carubv10009581m.g, Carubv10009666m.g, Carubv10009724m.g, Carubv10009736m.g, Carubv10009746m.g, Carubv10009753m.g, Carubv10009762m.g, Carubv10009796m.g,
Carubv10009799m.g, Carubv10009806m.g, Carubv10009810m.g, Carubv10009825m.g, Carubv10009869m.g, Carubv10009878m.g, Carubv10009885m.g, Carubv10009890m.g, Carubv10009895m.g, Carubv10009904m.g, Carubv10009930m.g, Carubv10009946m.g, Carubv10009977m.g, Carubv10009986m.g, Carubv10010006m.g, Carubv10010045m.g, Carubv10010073m.g, Carubv10010081m.g, Carubv10010099m.g, Carubv10010118m.g, Carubv10010133m.g, Carubv10010138m.g, Carubv10010178m.g, Carubv10010188m.g, Carubv10010213m.g

Regulon: Carubv10028209m.g targets
